Organism: Halopseudomonas litoralis. Proteins placed by automatic annotation (unreviewed entries).

Member: apolipoprotein N-acyltransferase (EC 2.3.1.269). Genes: lnt (SAMN05216198_2299, A0A1H1TGL4), lnt (SAMN05216198_2770, A0A1H1V103), lnt (SAMN05216198_3527, A0A1H1X7W2)
  N-terminal S-1,2-diacyl-sn-glyceryl-L-cysteinyl-[lipoprotein] + a glycerophospholipid = N-acyl-S-1,2-diacyl-sn-glyceryl-L-cysteinyl-[lipoprotein] + a 2-acyl-sn-glycero-3-phospholipid + H(+) [RHEA:48228]

Pathway: lipoprotein biosynthesis (N-acyl transfer) (protein modification) in Halopseudomonas litoralis.
